One subsystem of AGORA2 Methyloversatilis universalis EHg5, a genome-scale metabolic model of Methyloversatilis universalis EHg5, version 2.01: 16 reactions and 28 genes.
Reactions are grouped by the subsystem they have in other AGORA2 strains.

- 5-hydroxy-L-tryptophan + H+ → CO2 + Serotonin in the cytoplasm. 5-Hydroxy-L-Tryptophan Decarboxy-Lyase (EC 4.1.1.28), encoded by METUNV2_RS0107110 or WP_036271185.1 or METUNV2_RS0115540 or WP_051081982.1. MetaNetX MNXR95078.
- (5-hydroxyindol-3-yl)acetaldehyde + H2O + O2 → 5-Hydroxyindoleacetate + Hydrogen peroxide + H+ in the cytoplasm. 5-Hydroxyindoleacetaldehyde:Oxygen Oxidoreductase (EC 1.2.3.1), encoded by WP_018227689.1. MetaNetX MNXR95080.
- 5-hydroxykynurenine + H+ → 5-Hydroxykynurenamine + CO2 in the cytoplasm. 5-Hydroxykynurenamine Decarboxy-Lyase (EC 4.1.1.28), encoded by METUNV2_RS0115540 or WP_051081982.1 or METUNV2_RS0107110 or WP_036271185.1. MetaNetX MNXR279.
- 2 Acetyl-CoA ⇌ Acetoacetyl-CoA + CoA in the cytoplasm. Acetyl Coenzyme A C-Acetyltransferase (EC 2.3.1.9), encoded by METUNV2_RS0103525 or WP_018229848.1 or METUNV2_RS0110560 or METUNV2_RS0103500 or METUNV2_RS0112710 or WP_018229442.1 or METUNV2_RS0103525 or METUNV2_RS0103500 or METUNV2_RS0112710 or METUNV2_RS0110560 or WP_018228124.1 or WP_018228119.1. Rhea 21039; KEGG R00238; MetaNetX MNXR95194.
- chorismate + L-glutamine → anthranilate + L-glutamate + H+ + Pyruvate in the cytoplasm. anthranilate synthase (EC 4.1.3.27), encoded by 999628.3.2690_2.peg or 999628.3.2693_1.peg. MetaNetX MNXR32743.
- anthranilate + 5-Phospho-alpha-D-ribose 1-diphosphate → Diphosphate + N-(5-Phospho-D-ribosyl)anthranilate in the cytoplasm. anthranilate phosphoribosyltransferase (EC 2.4.2.18), encoded by 999628.3.2689_5.peg. MetaNetX MNXR68365.
- N-(5-Phospho-D-ribosyl)anthranilate ⇌ 1-(2-Carboxyphenylamino)-1-deoxy-D-ribulose 5-phosphate in the cytoplasm. phosphoribosylanthranilate isomerase (EC 5.3.1.24), encoded by 999628.3.2616_6.peg. MetaNetX MNXR4422.
- 1-(2-Carboxyphenylamino)-1-deoxy-D-ribulose 5-phosphate + H+ → C-(3-Indolyl)-glycerol 3-phosphate + CO2 + H2O in the cytoplasm. indole-3-glycerol-phosphate synthase (EC 4.1.1.48), encoded by 999628.3.2688_9.peg. MetaNetX MNXR3091.
- C-(3-Indolyl)-glycerol 3-phosphate + L-serine → Glyceraldehyde 3-phosphate + H2O + L-tryptophan in the cytoplasm. tryptophan synthase (indoleglycerol phosphate) (EC 4.2.1.20), encoded by 999628.3.2614_10.peg or 999628.3.2615_11.peg. MetaNetX MNXR7565.
- C-(3-Indolyl)-glycerol 3-phosphate ⇌ Glyceraldehyde 3-phosphate + Indole in the cytoplasm. (1S,2R)-1-C-(indol-3-yl)glycerol 3-phosphate (EC 4.2.1.20), encoded by (METUNV2_RS0113520 and METUNV2_RS0113515) or METUNV2_RS0117240. MetaNetX MNXR9546.
- Indole + L-serine → H2O + L-tryptophan in the cytoplasm. tryptophan synthase (indole) (EC 4.2.1.122, 4.2.1.20), encoded by (METUNV2_RS0113515 and METUNV2_RS0113520) or METUNV2_RS0117240.
- H+ + L-tryptophan → CO2 + Tryptamine in the cytoplasm. L-Tryptophan Decarboxy-Lyase (EC 4.1.1.28), encoded by WP_051081982.1 or METUNV2_RS0115540 or METUNV2_RS0107110 or WP_036271185.1. Rhea 30342; KEGG R00685; MetaNetX MNXR101250.
- chorismate + Ammonium → anthranilate + H2O + H+ + Pyruvate in the cytoplasm. anthranilate synthase 2 (EC 4.1.3.27), encoded by METUNV2_RS0113880 and METUNV2_RS0113895. MetaNetX MNXR81688.
- 5-(beta-Formylethyl)-4,6-dihydroxypicolinate + H2O + NADP+ ⇌ 5-(beta-Carboxyethyl)-4,6-dihydroxypicolinate + 2 H+ + NADPH in the cytoplasm. 5-(2-Formylethyl)-4,6-dihydroxypicolinate: NADP+ Oxidoreductase, encoded by METUNV2_RS0113545 or WP_018230007.1.
- 5-(beta-Formylethyl)-4,6-dihydroxypicolinate + H2O + NAD+ ⇌ 5-(beta-Carboxyethyl)-4,6-dihydroxypicolinate + 2 H+ + NADH in the cytoplasm. 5-(2-Formylethyl)-4,6-dihydroxypicolinate: NAD+ Oxidoreductase, encoded by METUNV2_RS0113545 or WP_018230007.1.
- 2 3-hydroxyanthranilate + 4 O2 → Cinnavalininate + 2 Hydrogen peroxide + 4 H+ + 2 superoxide in the cytoplasm. Catalase (EC 1.11.1.6), encoded by METUNV2_RS0111295. KEGG R02670.

Genes: METUNV2_RS0107110, WP_036271185.1, METUNV2_RS0115540, WP_051081982.1, WP_018227689.1, METUNV2_RS0103525, WP_018229848.1, METUNV2_RS0110560, METUNV2_RS0103500, METUNV2_RS0112710, WP_018229442.1, WP_018228124.1, WP_018228119.1, 999628.3.2689_5.peg, 999628.3.2690_2.peg, 999628.3.2693_1.peg, METUNV2_RS0113880, METUNV2_RS0113895, METUNV2_RS0113545, WP_018230007.1, METUNV2_RS0111295, 999628.3.2688_9.peg, 999628.3.2616_6.peg, 999628.3.2614_10.peg, 999628.3.2615_11.peg, METUNV2_RS0113515, METUNV2_RS0113520, METUNV2_RS0117240

Subsystem: Tryptophan metabolism